# Citrate cycle (TCA cycle) - Lysinibacillus fusiformis
KEGG pathway lfu00020
Organism: Lysinibacillus fusiformis (Prokaryotes > Bacteria > Bacilli > Lysinibacillus)
Genes are placed on KEGG's reference pathway by orthology. The organism may not use every step.
Class: Metabolism > Carbohydrate metabolism

## Citrate cycle (TCA cycle, Krebs cycle) (module M00009, complete in this genome)
1. Acetyl-CoA + Oxaloacetate <=> Citrate. Citrate + CoA <=> Acetyl-CoA + H2O + Oxaloacetate (R00351, EC 2.3.3.1). Catalysed by citrate synthase: HR49_11755, HR49_06405.
2. Citrate <=> Isocitrate. Citrate <=> cis-Aconitate + H2O (R01325, EC 4.2.1.3). Catalysed by aconitate hydratase: HR49_11305. Then: Isocitrate <=> cis-Aconitate + H2O (R01900, EC 4.2.1.3). Catalysed by aconitate hydratase: HR49_11305. Alternatively: Citrate <=> Isocitrate (R01324, EC 4.2.1.3). Catalysed by aconitate hydratase: HR49_11305.
3. Isocitrate => 2-Oxoglutarate. Isocitrate + NADP+ <=> Oxalosuccinate + NADPH + H+ (R01899, EC 1.1.1.42). Catalysed by isocitrate dehydrogenase: HR49_06410. Then: Oxalosuccinate <=> 2-Oxoglutarate + CO2 (R00268, EC 1.1.1.42). Catalysed by isocitrate dehydrogenase: HR49_06410. Alternatively: Isocitrate + NADP+ <=> 2-Oxoglutarate + CO2 + NADPH + H+ (R00267, EC 1.1.1.42). Catalysed by isocitrate dehydrogenase: HR49_06410.
4. 2-Oxoglutarate + Enzyme N6-(lipoyl)lysine => [Dihydrolipoyllysine-residue succinyltransferase] S-succinyldihydrolipoyllysine. 2-Oxoglutarate + Thiamin diphosphate <=> 3-Carboxy-1-hydroxypropyl-ThPP + CO2 (R00621, EC 1.2.4.2). Catalysed by 2-oxoglutarate dehydrogenase E1 component: HR49_12700. Then: 3-Carboxy-1-hydroxypropyl-ThPP + Enzyme N6-(lipoyl)lysine <=> [Dihydrolipoyllysine-residue succinyltransferase] S-succinyldihydrolipoyllysine + Thiamin diphosphate (R03316, EC 1.2.4.2). Catalysed by 2-oxoglutarate dehydrogenase E1 component: HR49_12700. Alternatively: 2-Oxoglutarate + Enzyme N6-(lipoyl)lysine <=> [Dihydrolipoyllysine-residue succinyltransferase] S-succinyldihydrolipoyllysine + CO2 (R01700, EC 1.2.4.2). Catalysed by 2-oxoglutarate dehydrogenase E1 component: HR49_12700.
5. [Dihydrolipoyllysine-residue succinyltransferase] S-succinyldihydrolipoyllysine <=> Succinyl-CoA + Enzyme N6-(dihydrolipoyl)lysine. Succinyl-CoA + Enzyme N6-(dihydrolipoyl)lysine <=> CoA + [Dihydrolipoyllysine-residue succinyltransferase] S-succinyldihydrolipoyllysine (R02570, EC 2.3.1.61). Catalysed by 2-oxoglutarate dehydrogenase E2 component (dihydrolipoamide succinyltransferase): HR49_12695.
6. Enzyme N6-(dihydrolipoyl)lysine <=> Enzyme N6-(lipoyl)lysine. Enzyme N6-(dihydrolipoyl)lysine + NAD+ <=> Enzyme N6-(lipoyl)lysine + NADH + H+ (R07618, EC 1.8.1.4). Catalysed by dihydrolipoyl dehydrogenase: HR49_09000, HR49_19375, HR49_19780.
* Alternative to steps 4-5: 2-Oxoglutarate <=> Succinyl-CoA. 2 Reduced ferredoxin + Succinyl-CoA + CO2 + 2 H+ <=> 2 Oxidized ferredoxin + 2-Oxoglutarate + CoA (R01197, EC 1.2.7.11, 1.2.7.3). Catalysed by 2-oxoglutarate/2-oxoacid ferredoxin oxidoreductase subunit alpha: HR49_18030; 2-oxoglutarate/2-oxoacid ferredoxin oxidoreductase subunit beta: HR49_18025.
7. Succinyl-CoA <=> Succinate. ATP + Succinate + CoA <=> ADP + Orthophosphate + Succinyl-CoA (R00405, EC 6.2.1.5). Catalysed by succinyl-CoA synthetase alpha subunit: HR49_18580; succinyl-CoA synthetase beta subunit: sucC (HR49_18585). Alternatively: Succinyl-CoA + Acetate <=> Acetyl-CoA + Succinate (R10343, EC 2.8.3.18). Catalysed by succinyl-CoA:acetate CoA-transferase: HR49_02560, HR49_21855.
8. Succinate <=> Fumarate. Quinone + Succinate <=> Hydroquinone + Fumarate (R02164, EC 1.3.5.1). Catalysed by succinate dehydrogenase flavoprotein subunit: sdhA (HR49_06735); succinate dehydrogenase iron-sulfur subunit: sdhB (HR49_06740); succinate dehydrogenase cytochrome b subunit: HR49_06730.
9. Fumarate <=> (S)-Malate. (S)-Malate <=> Fumarate + H2O (R01082, EC 4.2.1.2). Catalysed by fumarate hydratase, class I: HR49_03790; fumarate hydratase, class II: HR49_14345.
10. (S)-Malate => Oxaloacetate. (S)-Malate + NAD+ <=> Oxaloacetate + NADH + H+ (R00342, EC 1.1.1.37). Catalysed by malate dehydrogenase: HR49_15565, HR49_06415. Alternatively: (S)-Malate + Quinone <=> Oxaloacetate + Hydroquinone (R00361, EC 1.1.5.4). Catalysed by malate dehydrogenase (quinone): HR49_00395.

## Pyruvate oxidation, pyruvate => acetyl-CoA (module M00307, complete in this genome)
1. Pyruvate + Thiamin diphosphate => 2-(alpha-Hydroxyethyl)thiamine diphosphate. Pyruvate + Thiamin diphosphate <=> 2-(alpha-Hydroxyethyl)thiamine diphosphate + CO2 (R00014, EC 1.2.4.1). Catalysed by pyruvate dehydrogenase E1 component subunit alpha: HR49_19390; pyruvate dehydrogenase E1 component subunit beta: HR49_19385.
2. 2-(alpha-Hydroxyethyl)thiamine diphosphate + Enzyme N6-(lipoyl)lysine <=> [Dihydrolipoyllysine-residue acetyltransferase] S-acetyldihydrolipoyllysine + Thiamin diphosphate (R03270, EC 1.2.4.1). Catalysed by pyruvate dehydrogenase E1 component subunit alpha: HR49_19390; pyruvate dehydrogenase E1 component subunit beta: HR49_19385.
3. [Dihydrolipoyllysine-residue acetyltransferase] S-acetyldihydrolipoyllysine <=> Acetyl-CoA + Enzyme N6-(dihydrolipoyl)lysine. Acetyl-CoA + Enzyme N6-(dihydrolipoyl)lysine <=> CoA + [Dihydrolipoyllysine-residue acetyltransferase] S-acetyldihydrolipoyllysine (R02569, EC 2.3.1.12). Catalysed by pyruvate dehydrogenase E2 component (dihydrolipoyllysine-residue acetyltransferase): HR49_19380.
* Alternative to steps 1-3: Pyruvate => Acetyl-CoA. Pyruvate + CoA + NAD+ <=> Acetyl-CoA + CO2 + NADH + H+ (R00209, EC 1.2.1.104). Catalysed by pyruvate dehydrogenase E1 component subunit alpha: HR49_19390; pyruvate dehydrogenase E1 component subunit beta: HR49_19385; dihydrolipoyl dehydrogenase: HR49_09000, HR49_19375, HR49_19780; pyruvate dehydrogenase E2 component (dihydrolipoyllysine-residue acetyltransferase): HR49_19380. Alternatively: 2 Reduced ferredoxin + Acetyl-CoA + CO2 + 2 H+ <=> 2 Oxidized ferredoxin + Pyruvate + CoA (R01196, EC 1.2.7.11). Catalysed by 2-oxoglutarate/2-oxoacid ferredoxin oxidoreductase subunit alpha: HR49_18030; 2-oxoglutarate/2-oxoacid ferredoxin oxidoreductase subunit beta: HR49_18025.
4. Enzyme N6-(dihydrolipoyl)lysine <=> Enzyme N6-(lipoyl)lysine. Reaction R07618 (HR49_09000, HR49_19375, HR49_19780), as in step 6 of module M00009.

## Further reactions
* Oxaloacetate => Phosphoenolpyruvate. ATP + Oxaloacetate <=> ADP + Phosphoenolpyruvate + CO2 (R00341, EC 4.1.1.49). Catalysed by phosphoenolpyruvate carboxykinase (ATP): HR49_05890.
* Pyruvate => Oxaloacetate. ATP + Pyruvate + HCO3- <=> ADP + Orthophosphate + Oxaloacetate (R00344, EC 6.4.1.1). Catalysed by pyruvate carboxylase: HR49_19245.

## Modules complete in this genome
* Citrate cycle, first carbon oxidation, oxaloacetate => 2-oxoglutarate (M00010)
* Citrate cycle, second carbon oxidation, 2-oxoglutarate => oxaloacetate (M00011)
* Gluconeogenesis, oxaloacetate => fructose-6P (M00003)
* Citrate cycle (TCA cycle, Krebs cycle) (M00009)
* Pyruvate oxidation, pyruvate => acetyl-CoA (M00307)
* Methylcitrate cycle (M00982)
